XMP biosynthesis via de novo pathway in Nitrospira moscoviensis

Class: Purine metabolism. Proteins placed by automatic annotation (unreviewed entries).

Sub-pathway: XMP from IMP
Step 1 of 1: IMP dehydrogenase (EC 1.1.1.205). Genes: guaB (NITMOv2_1343, A0A0K2G9X3)
  IMP + NAD(+) + H2O = XMP + NADH + H(+) [RHEA:11708]
